L-kynurenine degradation in Pontibacter fetidus

Class: Amino-acid degradation. Proteins placed by automatic annotation (unreviewed entries).

Sub-pathway: L-alanine and anthranilate from L-kynurenine
Step 1 of 1: kynureninase (EC 3.7.1.3). Genes: kynU (GWO68_11020, A0A6B2H254)
  3-hydroxy-L-kynurenine + H2O = 3-hydroxyanthranilate + L-alanine + H(+) [RHEA:25143]
  L-kynurenine + H2O = anthranilate + L-alanine + H(+) [RHEA:16813]
